# Solute transport > primary active transport > ABC superfamily > ABC2 family > subfamily ABCA transporter

Organism: Brachypodium distachyon
Source: MapMan bin assignment (PLAZA 5.0)

Genes assigned to this bin (6):
- LOC100827653 (ABC transporter A family member 7)
- LOC100830433 (ABC transporter A family member 8)
- LOC100833100 (ABC transporter A family member 2)
- LOC100841443 (ABC transporter A family member 7)
- LOC100841745 (ABC transporter A family member 7)
- LOC100846844 (ABC transporter A family member 7)

Identifier: 24.1.3.2.1
Parent bin: Solute transport > primary active transport > ABC superfamily > ABC2 family
